# Lipopolysaccharide biosynthesis - Aminirod propionatiphilus
KEGG pathway aprp00540
Organism: Aminirod propionatiphilus (Prokaryotes > Bacteria > Synergistota > Aminirod)
Genes are placed on KEGG's reference pathway by orthology. The organism may not use every step.
Class: Metabolism > Glycan biosynthesis and metabolism

KDO2-lipid A biosynthesis, Raetz pathway, LpxL-LpxM type (module M00060, partly present):
1) UDP-N-acetyl-alpha-D-glucosamine => UDP-3-O-(3-hydroxytetradecanoyl)-N-acetylglucosamine. (3R)-3-Hydroxytetradecanoyl-[acyl-carrier protein] + UDP-N-acetyl-alpha-D-glucosamine <=> Acyl-carrier protein + UDP-3-O-(3-hydroxytetradecanoyl)-N-acetylglucosamine (R04567, EC 2.3.1.129). Catalysed by UDP-N-acetylglucosamine acyltransferase: lpxA (KIH16_09515).
2) UDP-3-O-(3-hydroxytetradecanoyl)-N-acetylglucosamine => UDP-3-O-(3-hydroxytetradecanoyl)-D-glucosamine. UDP-3-O-(3-hydroxytetradecanoyl)-N-acetylglucosamine + H2O <=> UDP-3-O-(3-hydroxytetradecanoyl)-D-glucosamine + Acetate (R04587, EC 3.5.1.108). Catalysed by UDP-3-O-[3-hydroxymyristoyl] N-acetylglucosamine deacetylase: lpxC (KIH16_09525).
3) UDP-3-O-(3-hydroxytetradecanoyl)-D-glucosamine => UDP-2,3-bis(3-hydroxytetradecanoyl)glucosamine. UDP-3-O-(3-hydroxytetradecanoyl)-D-glucosamine + (3R)-3-Hydroxytetradecanoyl-[acyl-carrier protein] <=> UDP-2,3-bis(3-hydroxytetradecanoyl)glucosamine + Acyl-carrier protein (R04550, EC 2.3.1.191). Catalysed by UDP-3-O-[3-hydroxymyristoyl] glucosamine N-acyltransferase: lpxD (KIH16_09530).
4) UDP-2,3-bis(3-hydroxytetradecanoyl)glucosamine => Lipid X. UDP-2,3-bis(3-hydroxytetradecanoyl)glucosamine + H2O <=> UMP + Lipid X (R04549, EC 3.6.1.54). Catalysed by UDP-2,3-diacylglucosamine hydrolase: lpxI (KIH16_09500).
5) UDP-2,3-bis(3-hydroxytetradecanoyl)glucosamine + Lipid X => Lipid A disaccharide. UDP-2,3-bis(3-hydroxytetradecanoyl)glucosamine + Lipid X <=> UDP + Lipid A disaccharide (R04606, EC 2.4.1.182). Catalysed by lipid-A-disaccharide synthase: KIH16_09495.
6) Lipid A disaccharide => 2,3,2'3'-Tetrakis(3-hydroxytetradecanoyl)-D-glucosaminyl-1,6-beta-D-glucosamine 1,4'-bisphosphate. Reaction R04657. No gene is listed for this step.
7) 2,3,2'3'-Tetrakis(3-hydroxytetradecanoyl)-D-glucosaminyl-1,6-beta-D-glucosamine 1,4'-bisphosphate => 3-Deoxy-D-manno-octulosonyl-lipid IV(A). 2,3,2'3'-Tetrakis(3-hydroxytetradecanoyl)-D-glucosaminyl-1,6-beta-D-glucosamine 1,4'-bisphosphate + CMP-3-deoxy-D-manno-octulosonate <=> 3-Deoxy-D-manno-octulosonyl-lipid IV(A) + CMP (R04658, EC 2.4.99.12). Catalysed by 3-deoxy-D-manno-octulosonic-acid transferase: KIH16_09460.
8) 3-Deoxy-D-manno-octulosonyl-lipid IV(A) => KDO2-lipid IVA. 3-Deoxy-D-manno-octulosonyl-lipid IV(A) + CMP-3-deoxy-D-manno-octulosonate <=> KDO2-lipid IVA + CMP (R05074, EC 2.4.99.13). Catalysed by 3-deoxy-D-manno-octulosonic-acid transferase: KIH16_09460.
9) KDO2-lipid IVA => Lauroyl-KDO2-lipid IV(A). Dodecanoyl-[acyl-carrier protein] + KDO2-lipid IVA <=> Lauroyl-KDO2-lipid IV(A) + Acyl-carrier protein (R05146, EC 2.3.1.241). Catalysed by Kdo2-lipid IVA lauroyltransferase/acyltransferase: KIH16_02215, KIH16_02510.
10) Lauroyl-KDO2-lipid IV(A) => KDO2-lipid A. Reaction R05075. No gene is listed for this step.

Further reactions:
- Octadecanoyl-[acyl-carrier protein] + H. pylori KDO2-lipid IVA <=> Stearoyl-KDO2-lipid IVA + Acyl-carrier protein (R12193, EC 2.3.1.-). Catalysed by Kdo2-lipid IVA lauroyltransferase/acyltransferase: KIH16_02215, KIH16_02510.
- 3-Deoxy-D-manno-octulosonyl-lipid IV(A) + CMP-3-deoxy-D-manno-octulosonate <=> Di[3-deoxy-D-manno-octulosonyl]-lipid IV(A) + CMP (R06285, EC 2.4.99.13). Catalysed by 3-deoxy-D-manno-octulosonic-acid transferase: KIH16_09460.
